One subsystem of Path2Models BMID000000140942, a genome-scale metabolic model of Ostreococcus tauri: 16 reactions and 8 genes.
The model assigns no subsystems; reactions are grouped by the KEGG pathway of their KEGG reaction, so a group may be only a fragment of its pathway. Arrows are two-way because the pipeline did not curate directions.

1. 5,10-Methylenetetrahydrofolate:dUMP C-methyltransferase, EC 2.1.1.45
   (6R)-5,10-methylenetetrahydrofolate + dUMP ⇌ dTMP + dihydrofolate(2-)  (intracellular)
   Genes: OT_ostta01g05920 [Ot01g05780]

2. 5,6,7,8-tetrahydrofolate:NAD+ oxidoreductase, EC 1.5.1.3
   H(+) + NADH(2-) + dihydrofolate(2-) ⇌ (6S)-5,6,7,8-tetrahydrofolate + NAD(+)  (intracellular)
   Genes: OT_ostta01g05920 [Ot01g05780]

3. dihydrofolate:NAD+ oxidoreductase, EC 1.5.1.3
   H(+) + NADH(2-) + folate ⇌ dihydrofolate(2-) + NAD(+)  (intracellular)
   Genes: OT_ostta01g05920 [Ot01g05780]

4. 5,6,7,8-tetrahydrofolate:NADP+ oxidoreductase, EC 1.5.1.3
   H(+) + dihydrofolate(2-) + NADPH ⇌ NADP(+) + (6S)-5,6,7,8-tetrahydrofolate  (intracellular)
   Genes: OT_ostta01g05920 [Ot01g05780]

5. dihydrofolate:NADP+ oxidoreductase, EC 1.5.1.3
   H(+) + NADPH + folate ⇌ dihydrofolate(2-) + NADP(+)  (intracellular)
   Genes: OT_ostta01g05920 [Ot01g05780]

6. 5,6,7,8-tetrahydrofolate:NADP+ oxidoreductase, EC 1.5.1.3
   2 H(+) + 2 NADPH + folate ⇌ 2 NADP(+) + (6S)-5,6,7,8-tetrahydrofolate  (intracellular)
   Genes: OT_ostta01g05920 [Ot01g05780]

7. 10-Formyltetrahydrofolate:5'-phosphoribosyl-5-amino-4-imidazolecarboxamide formyltransferase, EC 2.1.2.3
   10-formyltetrahydrofolate(2-) + 5-amino-1-(5-phospho-D-ribosyl)imidazole-4-carboxamide(2-) ⇌ 5-formamido-1-(5-phospho-D-ribosyl)imidazole-4-carboxamide(2-) + (6S)-5,6,7,8-tetrahydrofolate  (intracellular)
   Genes: OT_ostta01g06390 [Ot01g06240]

8. 5,10-Methylenetetrahydrofolate:glycine hydroxymethyltransferase, EC 2.1.2.1
   (6R)-5,10-methylenetetrahydrofolate + H2O + glycine ⇌ L-serine + (6S)-5,6,7,8-tetrahydrofolate  (intracellular)
   Genes: OT_ostta03g00920 [Ot03g00910] or OT_ostta14g02420 [Ot14g02820] or OT_ostta19g00170 [Ot19g00300] or OT_ostta10g02780 [Ot10g02850]

9. S-aminomethyldihydrolipoylprotein:(6S)-tetrahydrofolate aminomethyltransferase (ammonia-forming), EC 2.1.2.10
   NH4(+) + dihydrolipoylprotein + (6R)-5,10-methylenetetrahydrofolate ⇌ (6S)-5,6,7,8-tetrahydrofolate + S(8)-aminomethyldihydrolipoylprotein  (intracellular)
   Genes: OT_ostta10g02780 [Ot10g02850] or OT_ostta03g00920 [Ot03g00910] or OT_ostta14g02420 [Ot14g02820] or OT_ostta19g00170 [Ot19g00300]

10. 5-Methyltetrahydrofolate:L-homocysteine S-methyltransferase, EC 2.1.1.13, 2.1.1.14
   L-methionine zwitterion + (6S)-5,6,7,8-tetrahydrofolate ⇌ homocysteine zwitterion + 5-methyltetrahydrofolate(2-)  (intracellular)
   Genes: OT_ostta03g04670 [Ot03g04540]

11. 10-Formyltetrahydrofolate:L-methionyl-tRNA N-formyltransferase, EC 2.1.2.9
   (6S)-5,6,7,8-tetrahydrofolate + N-formylmethionyl-tRNA(fMet) ⇌ 10-formyltetrahydrofolate(2-) + Met-tRNA(Met)  (intracellular)
   Genes: OT_ostta14g01960 [Ot11g01750]

12. Formate:tetrahydrofolate ligase (ADP-forming), EC 3.5.4.9, 6.3.4.3
   ATP + formate + (6S)-5,6,7,8-tetrahydrofolate ⇌ 10-formyltetrahydrofolate(2-) + ADP + phosphate  (intracellular)
   Genes: OT_ostta01g06390 [Ot01g06240]

13. 10-Formyltetrahydrofolate:5'-phosphoribosylglycinamide formyltransferase, EC 2.1.2.2
   H(+) + N(2)-formyl-N(1)-(5-phospho-D-ribosyl)glycinamide(2-) + (6S)-5,6,7,8-tetrahydrofolate ⇌ 10-formyltetrahydrofolate(2-) + N(1)-(5-phospho-D-ribosyl)glycinamide(1-)  (intracellular)
   Genes: OT_ostta01g06390 [Ot01g06240]

14. 5,6,7,8-tetrahydrofolate:NAD+ oxidoreductase, EC 1.5.1.3
   2 H(+) + 2 NADH(2-) + folate ⇌ (6S)-5,6,7,8-tetrahydrofolate + 2 NAD(+)  (intracellular)
   Genes: OT_ostta01g05920 [Ot01g05780]

15. 5,10-Methylenetetrahydrofolate:D-alanine 2-hydroxymethyltransferase, EC 2.1.2.7
   D-alanine zwitterion + (6R)-5,10-methylenetetrahydrofolate + H2O ⇌ 2-methylserine zwitterion + (6S)-5,6,7,8-tetrahydrofolate  (intracellular)
   Genes: OT_ostta03g00920 [Ot03g00910] or OT_ostta10g02780 [Ot10g02850] or OT_ostta14g02420 [Ot14g02820] or OT_ostta19g00170 [Ot19g00300]

16. S-Aminomethyldihydrolipoylprotein:(6S)-tetrahydrofolate aminomethyltransferase (ammonia-forming), EC 2.1.2.10
   H2O + (6R)-5,10-methenyltetrahydrofolate ⇌ H(+) + 5-Formyltetrahydrofolate  (intracellular)
   Genes: OT_ostta10g02780 [Ot10g02850]

Genes: OT_ostta01g06390, OT_ostta01g05920, OT_ostta03g00920, OT_ostta14g02420, OT_ostta19g00170, OT_ostta10g02780, OT_ostta03g04670, OT_ostta14g01960

Subsystem: One carbon pool by folate